Organism: Flavobacterium aciduliphilum. Proteins placed by automatic annotation (unreviewed entries).

Member: 6-carboxytetrahydropterin synthase (EC 4.1.2.50). Genes: CLV55_11128 (A0A328YAJ7), CLV55_106111 (A0A328YDZ6)
  7,8-dihydroneopterin 3'-triphosphate + H2O = 6-carboxy-5,6,7,8-tetrahydropterin + triphosphate + acetaldehyde + 2 H(+) [RHEA:27966]
Member: 7-carboxy-7-deazaguanine synthase (EC 4.3.99.3). Genes: queE (CLV55_107142, A0A328YFW8)
  6-carboxy-5,6,7,8-tetrahydropterin + H(+) = 7-carboxy-7-carbaguanine + NH4(+) [RHEA:27974]

Pathway: 7-cyano-7-deazaguanine biosynthesis (purine metabolism) in Flavobacterium aciduliphilum.
